2758443.3 (emmamglass/ProbioticsAndWomensHealth): Pentose and glucuronate interconversions
Organism: Mixta mediterraneensis
23 reactions and 31 genes.
The model file names no subsystems; reactions are grouped by the subsystem or pathway that their identifiers have in BiGG, VMH, KEGG or MetaCyc, so a group may be only a fragment of its pathway.
Gene identifiers with a prefix, such as pagc:BEE12_15905, appear to be sequence matches in KEGG and can belong to other species.

1. L-Arabinose aldose-ketose-isomerase (rxn15245_c), EC 5.3.1.4
   alpha-L-Arabinose <-> L-Ribulose  (cytosol)
   Genes: pagc:BEE12_15905

2. ATP:L-ribulose 5-phosphotransferase (rxn01763_c), EC 2.7.1.16
   ATP + L-Ribulose <-> L-ribulose-5-phosphate + ADP + H+  (cytosol)
   Genes: pey:EE896_10100

3. Ribulose Phosphate 3 Epimerase (rxn33862_c), EC 5.-.-.-, 5.1.3.1, 5.1.3.22
   L-ribulose-5-phosphate <-> L-Xylulose 5-phosphate  (cytosol)
   Genes: ssyi:EKG83_14880 or lua:D4A81_11870

4. L-ribulose-5-phosphate 4-epimerase (rxn04082_c), EC 5.1.3.4
   L-ribulose-5-phosphate <-> D-Xylulose5-phosphate  (cytosol)
   Genes: pva:Pvag_1484

5. Xylulokinase (rxn32122_c), EC 2.7.1.17
   ATP + D-Lyxulose <-> ADP + H+ + D-Xylulose5-phosphate  (cytosol)
   Genes: hvo:HVO_A0276 or pagc:BEE12_06850 or kln:LH22_08855

6. D-arabinitol:NAD 4-oxidoreductase (rxn03883_c), EC 1.1.1.11
   D-Lyxitol + NAD <-> D-Lyxulose + NADH + H+  (cytosol)
   Genes: psts:E05_23030 or plf:PANA5342_1398

7. 2,3-cis-polyol(DPN) dehydrogenase (C3-5) (rxn37675_c), EC 1.1.1.9
   NAD + Xylitol <-> NADH + H+ + D-Lyxulose  (cytosol)
   Genes: pmad:BAY61_03015 or cth:Cthe_0388

8. D-Lyxose aldose-ketose-isomerase (rxn15277_c), EC 5.3.1.15
   D-Lyxulose <-> alpha-D-Lyxose  (cytosol)
   Genes: kln:LH22_10425

9. D-mannonate hydro-lyase (rxn03885_c), EC 4.2.1.8
   D-Mannonate -> H2O + 2-keto-3-deoxygluconate  (cytosol)
   Genes: csz:CSSP291_08550 or sgl:SG1838 or pagc:BEE12_05610 or pagg:AL522_16910

10. 2-Dehydro-3-deoxy-D-gluconate:NAD+ 5-oxidoreductase (rxn01124_c), EC 1.1.1.125, 1.1.1.127
   NAD + 2-keto-3-deoxygluconate <-> 2,5-Diketo-3-deoxy-D-gluconate + NADH + H+  (cytosol)
   Genes: kln:LH22_14030

11. 5-Dehydro-4-deoxy-D-glucuronate ketol-isomerase (rxn03043_c), EC 5.3.1.17
   5-Dehydro-4-deoxy-D-glucuronate <-> 2,5-Diketo-3-deoxy-D-gluconate  (cytosol)
   Genes: pagc:BEE12_15310

12. D-Altronate Hydro-Lyase (2-Dehydro-3-Deoxy-D-Gluconate-Forming) (rxn01122_c), EC 4.2.1.7
   D-Altronate -> H2O + 2-keto-3-deoxygluconate  (cytosol)
   Genes: pey:EE896_02925

13. ATP:D-ribulose 5-phosphotransferase (rxn15219_c), EC 2.7.1.16
   alpha-D-Ribulose + ATP <-> ADP + H+ + D-Ribulose5-phosphate  (cytosol)
   Genes: pey:EE896_10100

14. D-Altronate:NAD+ 3-oxidoreductase (rxn01857_c), EC 1.1.1.58
   NAD + D-Altronate <-> D-Tagaturonate + NADH + H+  (cytosol)
   Genes: pagc:BEE12_04110 or sbu:SpiBuddy_3010

15. D-Galacturonate aldose-ketose-isomerase (rxn15293_c), EC 5.3.1.12
   galacturonate <-> D-Tagaturonate  (cytosol)
   Genes: pagc:BEE12_04115

16. beta-D-glucuronoside glucuronosohydrolase (rxn15210_c), EC 3.2.1.31
   Glucuronide + H2O <-> Alcohol + beta-D-Glucuronic acid  (cytosol)
   Genes: sew:SeSA_A3313

17. D-glucuronate aldose-ketose-isomerase (rxn15213_c), EC 5.3.1.12
   beta-D-Glucuronic acid <-> D-Fructuronate  (cytosol)
   Genes: pagc:BEE12_04115

18. D-Mannonate:NAD+ 5-oxidoreductase (rxn01775_c), EC 1.1.1.57
   D-Mannonate + NAD <-> D-Fructuronate + NADH + H+  (cytosol)
   Genes: pva:Pvag_2007

19. Atp:L-Xylulose 1-Phosphotransferase (rxn01390_c), EC 2.7.1.5
   L-Lyxulose + ATP <-> ADP + H+ + L-Xylulose 1-phosphate  (cytosol)
   Genes: pagg:AL522_14235

20. L-Xylulose 1-Phosphate Glycolaldehyde-Lyase (Glycerone-Phosphate-Forming) (rxn01308_c), EC 4.1.2.19
   L-Xylulose 1-phosphate <-> Glycolaldehyde + Glycerone-phosphate  (cytosol)
   Genes: pva:Pvag_1394

21. 2-Dehydro-3-Deoxy-D-Pentonate Glycolaldehyde-Lyase (Pyruvate-Forming) (rxn01306_c), EC 4.1.2.28
   2-Dehydro-3-deoxy-D-xylonate <-> Pyruvate + Glycolaldehyde  (cytosol)
   Genes: pagc:BEE12_02705

22. GALU (rxn38117_c), EC 2.7.7.9
   UTP + Glucose-1-phosphate <-> PPi + UDP-glucose  (cytosol)
   Genes: pva:Pvag_1537 or plf:PANA5342_1591

23. 2,5-dioxopentanoate:NADP+ 5-oxidoreductase (rxn00196_c), EC 1.2.1.26, 1.2.1.3
   2,5-Dioxopentanoate + H2O + NADP <-> NADPH + 2-Oxoglutarate + 2 H+  (cytosol)
   Genes: sod:Sant_2373

Genes: pagc:BEE12_15905, psts:E05_23030, plf:PANA5342_1398, csz:CSSP291_08550, sgl:SG1838, pagc:BEE12_05610, pagg:AL522_16910, ssyi:EKG83_14880, lua:D4A81_11870, pey:EE896_02925, pmad:BAY61_03015, cth:Cthe_0388, pey:EE896_10100, pva:Pvag_1394, pagc:BEE12_04110, sbu:SpiBuddy_3010, hvo:HVO_A0276, pagc:BEE12_06850, kln:LH22_08855, sew:SeSA_A3313, pva:Pvag_1484, pagg:AL522_14235, kln:LH22_10425, pagc:BEE12_02705, kln:LH22_14030, pagc:BEE12_15310, pva:Pvag_1537, plf:PANA5342_1591, pva:Pvag_2007, pagc:BEE12_04115, sod:Sant_2373